Vesicle trafficking > post-Golgi trafficking > vesicle tethering > HOPS/CORVET tethering complexes
Quercus lobata, MapMan bin assignment (PLAZA 5.0)

Identifier: 22.3.4.9
Parent bin: Vesicle trafficking > post-Golgi trafficking > vesicle tethering
Child terms with annotated genes: Vesicle trafficking > post-Golgi trafficking > vesicle tethering > HOPS/CORVET tethering complexes > component VPS11 (1); Vesicle trafficking > post-Golgi trafficking > vesicle tethering > HOPS/CORVET tethering complexes > component VPS16/VCL1 (1); Vesicle trafficking > post-Golgi trafficking > vesicle tethering > HOPS/CORVET tethering complexes > component VPS18 (2); Vesicle trafficking > post-Golgi trafficking > vesicle tethering > HOPS/CORVET tethering complexes > component VPS33 (4); Vesicle trafficking > post-Golgi trafficking > vesicle tethering > HOPS/CORVET tethering complexes > HOPS-specific component VPS39 (1); Vesicle trafficking > post-Golgi trafficking > vesicle tethering > HOPS/CORVET tethering complexes > HOPS-specific component VPS41/VAM2 (3); Vesicle trafficking > post-Golgi trafficking > vesicle tethering > HOPS/CORVET tethering complexes > CORVET-specific component VPS3 (5); Vesicle trafficking > post-Golgi trafficking > vesicle tethering > HOPS/CORVET tethering complexes > CORVET-specific component VPS8 (3)

Vesicle trafficking > post-Golgi trafficking > vesicle tethering > HOPS/CORVET tethering complexes > component VPS11 (1):
- VPS11 (vacuolar protein sorting 11)

Vesicle trafficking > post-Golgi trafficking > vesicle tethering > HOPS/CORVET tethering complexes > component VPS16/VCL1 (1):
- QL01p017640

Vesicle trafficking > post-Golgi trafficking > vesicle tethering > HOPS/CORVET tethering complexes > component VPS18 (2):
- QL08p037237
- LOC115955764 (zinc ion binding protein)

Vesicle trafficking > post-Golgi trafficking > vesicle tethering > HOPS/CORVET tethering complexes > component VPS33 (4):
- QL08p054435
- QL08p054558
- QL08p054613
- QL08p054691

Vesicle trafficking > post-Golgi trafficking > vesicle tethering > HOPS/CORVET tethering complexes > HOPS-specific component VPS39 (1):
EMB2754

Vesicle trafficking > post-Golgi trafficking > vesicle tethering > HOPS/CORVET tethering complexes > HOPS-specific component VPS41/VAM2 (3):
QL03p064651, QL01p014586, QL03p064641

Vesicle trafficking > post-Golgi trafficking > vesicle tethering > HOPS/CORVET tethering complexes > CORVET-specific component VPS3 (5):
LOC115967801, QL09p040321, QL05p013201, QL10p044954, QL05p013204

Vesicle trafficking > post-Golgi trafficking > vesicle tethering > HOPS/CORVET tethering complexes > CORVET-specific component VPS8 (3):
QL10p065024, QL10p065016, LOC115958200
